One subsystem of Gut microbiome atlas model msp_1016, a genome-scale metabolic model of unclassified Oscillospiraceae (metagenomic species pangenome msp_1016): 12 reactions.
The model file names no subsystems; reactions are grouped by the subsystem or pathway that their identifiers have in BiGG, VMH, KEGG or MetaCyc, so a group may be only a fragment of its pathway.

- ATP + NAD => NADP + ADP in the cytosol. ATP:NAD+ 2'-phosphotransferase (EC 2.7.1.23), no gene assigned.
- ATP + Nicotinamide ribonucleotide <=> NAD + PPi in the cytosol. ATP:nicotinamide-nucleotide adenylyltransferase (EC 2.7.7.1, 2.7.7.18), no gene assigned.
- NADPH + H+ + 6-Hydroxynicotinate => H2O + NADP + Niacin in the cytosol. nicotinate:NADP+ 6-oxidoreductase (hydroxylating) (EC 1.17.1.5), no gene assigned.
- PPi + Nicotinate ribonucleotide <=> H+ + PRPP + Niacin in the cytosol. Nicotinate D-ribonucleotide:pyrophosphate phosphoribosyltransferase (EC 2.4.2.11), no gene assigned.
- Phosphate + Nicotinate D-ribonucleoside <=> Niacin + Ribose 1-phosphate in the cytosol. Nicotinate D-ribonucleoside:orthophosphate ribosyltransferase (EC 2.4.2.1), no gene assigned.
- Phosphate + N-Ribosylnicotinamide <=> Nicotinamide + Ribose 1-phosphate in the cytosol. N-Ribosylnicotinamide:orthophosphate ribosyltransferase (EC 2.4.2.1), no gene assigned.
- H2O + Nicotinamide => NH3 + Niacin in the cytosol. Nicotinamide amidohydrolase (EC 3.5.1.19), no gene assigned.
- H2O + Nicotinamide ribonucleotide => NH3 + Nicotinate ribonucleotide in the cytosol. Nicotinamide-D-ribonucleotide amidohydrolase (EC 3.5.1.42), no gene assigned.
- ATP + Nicotinate ribonucleotide <=> PPi + Deamido-NAD in the cytosol. ATP:nicotinamide-nucleotide adenylyltransferase (EC 2.7.7.1, 2.7.7.18), no gene assigned.
- ATP + NH3 + Deamido-NAD => NAD + PPi + AMP in the cytosol. Deamino-NAD+:ammonia ligase (AMP-forming) (EC 6.3.1.5), no gene assigned.
- H2O + Nicotinate ribonucleotide => Phosphate + H+ + Nicotinate D-ribonucleoside in the cytosol. Nicotinate D-ribonucleotide phosphohydrolase (EC 3.1.3.5), no gene assigned.
- H2O + Nicotinamide ribonucleotide => Phosphate + H+ + N-Ribosylnicotinamide in the cytosol. Nicotinamide ribonucleotide phosphohydrolase (EC 3.1.3.5), no gene assigned.

Subsystem: Nicotinate and nicotinamide metabolism